# Arginine biosynthesis - Bacillus weihaiensis
KEGG pathway bwh00220
Organism: Bacillus weihaiensis (Prokaryotes > Bacteria > Bacilli > Bacillus)
Derived from the reference map by orthology, which does not show that the pathway is active here.
Class: Metabolism > Amino acid metabolism

Ornithine biosynthesis, glutamate => ornithine (module M00028, complete in this genome):
1) L-Glutamate => N-Acetyl-L-glutamate. Acetyl-CoA + L-Glutamate <=> CoA + N-Acetyl-L-glutamate (R00259, EC 2.3.1.1). Catalysed by glutamate N-acetyltransferase / amino-acid N-acetyltransferase: A9C19_15005.
2) N-Acetyl-L-glutamate => N-Acetyl-L-glutamate 5-phosphate. ATP + N-Acetyl-L-glutamate <=> ADP + N-Acetyl-L-glutamate 5-phosphate (R02649, EC 2.7.2.8). Catalysed by acetylglutamate kinase: A9C19_15000.
3) N-Acetyl-L-glutamate 5-phosphate => N-Acetyl-L-glutamate 5-semialdehyde. N-Acetyl-L-glutamate 5-semialdehyde + Orthophosphate + NADP+ <=> N-Acetyl-L-glutamate 5-phosphate + NADPH + H+ (R03443, EC 1.2.1.38). Catalysed by N-acetyl-gamma-glutamyl-phosphate reductase: A9C19_15010.
4) N-Acetyl-L-glutamate 5-semialdehyde => N-Acetylornithine. N-Acetylornithine + 2-Oxoglutarate <=> N-Acetyl-L-glutamate 5-semialdehyde + L-Glutamate (R02283, EC 2.6.1.11). Catalysed by acetylornithine/N-succinyldiaminopimelate aminotransferase: A9C19_14995.
5) N-Acetylornithine <=> L-Ornithine. N-Acetylornithine + L-Glutamate <=> L-Ornithine + N-Acetyl-L-glutamate (R02282, EC 2.3.1.35). Catalysed by glutamate N-acetyltransferase / amino-acid N-acetyltransferase: A9C19_15005.

Arginine biosynthesis, ornithine => arginine (module M00844, complete in this genome):
1) Carbamoyl phosphate + L-Ornithine => L-Citrulline. Carbamoyl phosphate + L-Ornithine <=> Orthophosphate + L-Citrulline (R01398, EC 2.1.3.3). Catalysed by ornithine carbamoyltransferase: A9C19_14980.
2) L-Citrulline + L-Aspartate => N-(L-Arginino)succinate. ATP + L-Citrulline + L-Aspartate <=> AMP + Diphosphate + N-(L-Arginino)succinate (R01954, EC 6.3.4.5). Catalysed by argininosuccinate synthase: A9C19_04660.
3) N-(L-Arginino)succinate => L-Arginine + Fumarate. N-(L-Arginino)succinate <=> Fumarate + L-Arginine (R01086, EC 4.3.2.1). Catalysed by argininosuccinate lyase: A9C19_04665.

Ornithine-ammonia cycle (module M00978, partly present):
1) Ammonia => L-Glutamine. ATP + L-Glutamate + Ammonia <=> ADP + Orthophosphate + L-Glutamine (R00253, EC 6.3.1.2). Catalysed by glutamine synthetase: A9C19_10315, A9C19_10540.
2) L-Glutamine => Carbamoyl phosphate. 2 ATP + L-Glutamine + HCO3- + H2O <=> 2 ADP + Orthophosphate + L-Glutamate + Carbamoyl phosphate (R00575, EC 6.3.5.5). Catalysed by carbamoyl-phosphate synthase large subunit: A9C19_11485, A9C19_14985; carbamoyl-phosphate synthase small subunit: A9C19_11490, A9C19_14990.
3) Carbamoyl phosphate => L-Citrulline. Reaction R01398 (A9C19_14980), as in step 1 of module M00844.
4) L-Citrulline => N-(L-Arginino)succinate. Reaction R01954 (A9C19_04660), as in step 2 of module M00844.
5) N-(L-Arginino)succinate => L-Arginine. Reaction R01086 (A9C19_04665), as in step 3 of module M00844.
6) L-Arginine => CO2 + Ammonia. Reaction R13308. No gene is listed for this step.

Further reactions:
- L-Arginine => L-Ornithine + Urea. L-Arginine + H2O <=> L-Ornithine + Urea (R00551, EC 3.5.3.1). Catalysed by arginase: A9C19_13555.
- L-Glutamate <=> Ammonia. L-Glutamate + NAD+ + H2O <=> 2-Oxoglutarate + Ammonia + NADH + H+ (R00243, EC 1.4.1.2). Catalysed by glutamate dehydrogenase: A9C19_07340.
- L-Arginine <=> L-Citrulline. L-Arginine + H2O <=> L-Citrulline + Ammonia (R00552, EC 3.5.3.6). Catalysed by arginine deiminase: A9C19_20495.
- L-Arginine <=> L-Citrulline. 2 L-Arginine + 3 Reduced flavodoxin + 4 Oxygen <=> 2 L-Citrulline + 2 Nitric oxide + 3 Oxidized flavodoxin + 4 H2O (R11711, EC 1.14.14.47). Catalysed by nitric-oxide synthase, bacterial: A9C19_17395.
- L-Glutamine => Ammonia. L-Glutamine + H2O <=> L-Glutamate + Ammonia (R00256, EC 3.5.1.2, 6.3.5.5). Catalysed by glutaminase: A9C19_08965; carbamoyl-phosphate synthase large subunit: A9C19_11485, A9C19_14985; carbamoyl-phosphate synthase small subunit: A9C19_11490, A9C19_14990; phosphoribosylformylglycinamidine synthase subunit PurQ / glutaminase: A9C19_18110.
- Urea <=> Urea-1-carboxylate. ATP + Urea + HCO3- <=> ADP + Orthophosphate + Urea-1-carboxylate (R00774, EC 6.3.4.6). Catalysed by urea/guanidine carboxylase: A9C19_15860.
- Urea-1-carboxylate => CO2. Urea-1-carboxylate + H2O <=> 2 CO2 + 2 Ammonia (R00005, EC 3.5.1.54). Catalysed by allophanate hydrolase: A9C19_15855.
- Urea => Ammonia + HCO3-. Urea + 2 H2O <=> HCO3- + 2 Ammonia (R13420, EC 3.5.1.5). Catalysed by urease subunit alpha: A9C19_06890; urease subunit beta: A9C19_06885; urease subunit gamma: A9C19_06880.

Modules complete in this genome:
- Ornithine biosynthesis, glutamate => ornithine (M00028)
- Arginine biosynthesis, ornithine => arginine (M00844)
